Citrate cycle (TCA cycle) - Chryseobacterium carnipullorum
KEGG pathway ccau00020
Organism: Chryseobacterium carnipullorum (Prokaryotes > Bacteria > Bacteroidota > Chryseobacterium)
Derived from the reference map by orthology, which does not show that the pathway is active here.
Class: Metabolism > Carbohydrate metabolism

The citrate cycle (TCA cycle, Krebs cycle) is an important aerobic pathway for the final steps of the oxidation of carbohydrates and fatty acids. The cycle starts with acetyl-CoA, the activated form of acetate, derived from glycolysis and pyruvate oxidation for carbohydrates and from beta oxidation of fatty acids. The two-carbon acetyl group in acetyl-CoA is transferred to the four-carbon compound of oxaloacetate to form the six-carbon compound of citrate. In a series of reactions two carbons in citrate are oxidized to CO2 and the reaction pathway supplies NADH for use in the oxidative phosphorylation and other metabolic processes. The pathway also supplies important precursor metabolites including 2-oxoglutarate. At the end of the cycle the remaining four-carbon part is transformed back to oxaloacetate. According to the genome sequence data, many organisms seem to lack genes for the full cycle, but contain genes for specific segments.

Citrate cycle, second carbon oxidation, 2-oxoglutarate => oxaloacetate (module M00011, complete in this genome):
1) 2-Oxoglutarate + Enzyme N6-(lipoyl)lysine => [Dihydrolipoyllysine-residue succinyltransferase] S-succinyldihydrolipoyllysine. 2-Oxoglutarate + Thiamin diphosphate <=> 3-Carboxy-1-hydroxypropyl-ThPP + CO2 (R00621, EC 1.2.4.2). Catalysed by 2-oxoglutarate dehydrogenase E1 component: EG346_18090. Then: 3-Carboxy-1-hydroxypropyl-ThPP + Enzyme N6-(lipoyl)lysine <=> [Dihydrolipoyllysine-residue succinyltransferase] S-succinyldihydrolipoyllysine + Thiamin diphosphate (R03316, EC 1.2.4.2). Catalysed by 2-oxoglutarate dehydrogenase E1 component: EG346_18090. Alternatively: 2-Oxoglutarate + Enzyme N6-(lipoyl)lysine <=> [Dihydrolipoyllysine-residue succinyltransferase] S-succinyldihydrolipoyllysine + CO2 (R01700, EC 1.2.4.2). Catalysed by 2-oxoglutarate dehydrogenase E1 component: EG346_18090.
2) [Dihydrolipoyllysine-residue succinyltransferase] S-succinyldihydrolipoyllysine <=> Succinyl-CoA + Enzyme N6-(dihydrolipoyl)lysine. Succinyl-CoA + Enzyme N6-(dihydrolipoyl)lysine <=> CoA + [Dihydrolipoyllysine-residue succinyltransferase] S-succinyldihydrolipoyllysine (R02570, EC 2.3.1.61). Catalysed by 2-oxoglutarate dehydrogenase E2 component (dihydrolipoamide succinyltransferase): odhB (EG346_18095), EG346_18175.
3) Enzyme N6-(dihydrolipoyl)lysine <=> Enzyme N6-(lipoyl)lysine. Enzyme N6-(dihydrolipoyl)lysine + NAD+ <=> Enzyme N6-(lipoyl)lysine + NADH + H+ (R07618, EC 1.8.1.4). Catalysed by dihydrolipoyl dehydrogenase: lpdA (EG346_14695), lpdA (EG346_17820), lpdA (EG346_22415).
4) Succinyl-CoA <=> Succinate. ATP + Succinate + CoA <=> ADP + Orthophosphate + Succinyl-CoA (R00405, EC 6.2.1.5). Catalysed by succinyl-CoA synthetase alpha subunit: sucD (EG346_12005); succinyl-CoA synthetase beta subunit: EG346_10485.
5) Succinate <=> Fumarate. Quinone + Succinate <=> Hydroquinone + Fumarate (R02164, EC 1.3.5.1). Catalysed by succinate dehydrogenase flavoprotein subunit: EG346_09255, EG346_12400; succinate dehydrogenase iron-sulfur subunit: EG346_09260, EG346_12395.
6) Fumarate <=> (S)-Malate. (S)-Malate <=> Fumarate + H2O (R01082, EC 4.2.1.2). Catalysed by fumarate hydratase, class I: EG346_07575; fumarate hydratase, class II: fumC (EG346_07570).
7) (S)-Malate => Oxaloacetate. (S)-Malate + NAD+ <=> Oxaloacetate + NADH + H+ (R00342, EC 1.1.1.37). Catalysed by malate dehydrogenase: EG346_12435. Alternatively: (S)-Malate + Quinone <=> Oxaloacetate + Hydroquinone (R00361, EC 1.1.5.4). Catalysed by malate dehydrogenase (quinone): mqo (EG346_01560).

Citrate cycle, first carbon oxidation, oxaloacetate => 2-oxoglutarate (module M00010, complete in this genome):
1) Oxaloacetate + Acetyl-CoA <=> Citrate. Citrate + CoA <=> Acetyl-CoA + H2O + Oxaloacetate (R00351, EC 2.3.3.1). Catalysed by citrate synthase: EG346_03715.
2) Citrate <=> Isocitrate. Citrate <=> cis-Aconitate + H2O (R01325, EC 4.2.1.3). Catalysed by aconitate hydratase: EG346_07990; aconitate hydratase 2 / 2-methylisocitrate dehydratase: EG346_07995. Then: Isocitrate <=> cis-Aconitate + H2O (R01900, EC 4.2.1.3). Catalysed by aconitate hydratase: EG346_07990; aconitate hydratase 2 / 2-methylisocitrate dehydratase: EG346_07995. Alternatively: Citrate <=> Isocitrate (R01324, EC 4.2.1.3). Catalysed by aconitate hydratase: EG346_07990; aconitate hydratase 2 / 2-methylisocitrate dehydratase: EG346_07995.
3) Isocitrate => 2-Oxoglutarate. Isocitrate + NADP+ <=> Oxalosuccinate + NADPH + H+ (R01899, EC 1.1.1.42). Catalysed by isocitrate dehydrogenase: EG346_16470. Then: Oxalosuccinate <=> 2-Oxoglutarate + CO2 (R00268, EC 1.1.1.42). Catalysed by isocitrate dehydrogenase: EG346_16470. Alternatively: Isocitrate + NADP+ <=> 2-Oxoglutarate + CO2 + NADPH + H+ (R00267, EC 1.1.1.42). Catalysed by isocitrate dehydrogenase: EG346_16470.

Pyruvate oxidation, pyruvate => acetyl-CoA (module M00307, complete in this genome):
1) Pyruvate + Thiamin diphosphate => 2-(alpha-Hydroxyethyl)thiamine diphosphate. Pyruvate + Thiamin diphosphate <=> 2-(alpha-Hydroxyethyl)thiamine diphosphate + CO2 (R00014, EC 1.2.4.1). Catalysed by pyruvate dehydrogenase E1 component subunit alpha: pdhA (EG346_20490); pyruvate dehydrogenase E1 component subunit beta: EG346_11320.
2) 2-(alpha-Hydroxyethyl)thiamine diphosphate + Enzyme N6-(lipoyl)lysine <=> [Dihydrolipoyllysine-residue acetyltransferase] S-acetyldihydrolipoyllysine + Thiamin diphosphate (R03270, EC 1.2.4.1). Catalysed by pyruvate dehydrogenase E1 component subunit alpha: pdhA; pyruvate dehydrogenase E1 component subunit beta: EG346_11320.
3) [Dihydrolipoyllysine-residue acetyltransferase] S-acetyldihydrolipoyllysine <=> Acetyl-CoA + Enzyme N6-(dihydrolipoyl)lysine. Acetyl-CoA + Enzyme N6-(dihydrolipoyl)lysine <=> CoA + [Dihydrolipoyllysine-residue acetyltransferase] S-acetyldihydrolipoyllysine (R02569, EC 2.3.1.12). Catalysed by pyruvate dehydrogenase E2 component (dihydrolipoyllysine-residue acetyltransferase): EG346_20485.
* Alternative to steps 1-3: Pyruvate => Acetyl-CoA. Pyruvate + CoA + NAD+ <=> Acetyl-CoA + CO2 + NADH + H+ (R00209, EC 1.2.1.104). Catalysed by pyruvate dehydrogenase E1 component subunit alpha: pdhA; pyruvate dehydrogenase E1 component subunit beta: EG346_11320; dihydrolipoyl dehydrogenase: lpdA; pyruvate dehydrogenase E2 component (dihydrolipoyllysine-residue acetyltransferase): EG346_20485.
4) Enzyme N6-(dihydrolipoyl)lysine <=> Enzyme N6-(lipoyl)lysine. Reaction R07618 (lpdA), as in step 3 of module M00011.

Further reactions:
* Oxaloacetate => Phosphoenolpyruvate. ATP + Oxaloacetate <=> ADP + Phosphoenolpyruvate + CO2 (R00341, EC 4.1.1.49). Catalysed by phosphoenolpyruvate carboxykinase (ATP): pckA (EG346_04315).

Modules complete in this genome:
* Citrate cycle, first carbon oxidation, oxaloacetate => 2-oxoglutarate (M00010)
* Citrate cycle, second carbon oxidation, 2-oxoglutarate => oxaloacetate (M00011)
* Gluconeogenesis, oxaloacetate => fructose-6P (M00003)
* Pyruvate oxidation, pyruvate => acetyl-CoA (M00307)
